Chorismate biosynthesis in Streptomyces scopuliridis RB72

Class: Metabolic intermediate biosynthesis. Proteins placed by automatic annotation (unreviewed entries).

Sub-pathway: chorismate from D-erythrose 4-phosphate and phosphoenolpyruvate
Step 1 of 7: 3-deoxy-7-phosphoheptulonate synthase (EC 2.5.1.54). Genes: Y717_35135 (A0A2T7SRX4)
  D-erythrose 4-phosphate + phosphoenolpyruvate + H2O = 7-phospho-2-dehydro-3-deoxy-D-arabino-heptonate + phosphate [RHEA:14717]
Step 2 of 7: 3-dehydroquinate synthase (EC 4.2.3.4). Genes: aroB (Y717_23655, A0A2T7SXE2)
  7-phospho-2-dehydro-3-deoxy-D-arabino-heptonate = 3-dehydroquinate + phosphate [RHEA:21968]
Step 3 of 7: 3-dehydroquinate dehydratase (EC 4.2.1.10). Genes: aroQ (Y717_23650, A0A2T7SXC4)
  3-dehydroquinate = 3-dehydroshikimate + H2O [RHEA:21096]
Step 5 of 7: shikimate kinase (EC 2.7.1.71). Genes: aroK (Y717_23660, A0A2T7SXD0)
  shikimate + ATP = 3-phosphoshikimate + ADP + H(+) [RHEA:13121]
Step 6 of 7: 3-phosphoshikimate 1-carboxyvinyltransferase (EC 2.5.1.19). Genes: aroA (Y717_17925, A0A2T7TEE4)
  3-phosphoshikimate + phosphoenolpyruvate = 5-O-(1-carboxyvinyl)-3-phosphoshikimate + phosphate [RHEA:21256]
Step 7 of 7: chorismate synthase (EC 4.2.3.5). Genes: aroC (Y717_23665, A0A2T7SX89)
  5-O-(1-carboxyvinyl)-3-phosphoshikimate = chorismate + phosphate [RHEA:21020]
